Pathway: Homologous recombination - Andreesenella formicacetica
KEGG pathway cfm03440
Organism: Andreesenella formicacetica (Prokaryotes > Bacteria > Clostridia > Andreesenella)
The steps and any description are KEGG's general ones. This genome's genes are matched to them by orthology.
Class: Genetic Information Processing > Replication and repair

[Genes]
- BJL90_14435: single-stranded-DNA-specific exonuclease RecJ [K07462; EC 3.1.-.-]
- BJL90_05730: single-stranded DNA-binding protein [K03111]
- BJL90_05575: DNA replication protein RecF [K03629]
- BJL90_17830: DNA repair protein RecO [K03584]
- BJL90_05450: recombination protein RecR [K06187]
- BJL90_13035: DNA polymerase I [K02335; EC 2.7.7.7]
- BJL90_14365: Holliday junction DNA helicase RuvA [K03550]
- BJL90_14370: Holliday junction DNA helicase RuvB [K03551; EC 5.6.2.4]
- BJL90_14360: crossover junction endodeoxyribonuclease RuvC [K01159; EC 3.1.21.10]
- BJL90_16780: ATP-dependent DNA helicase RecG [K03655; EC 5.6.2.4]
- BJL90_06860: AAA family ATPase [K03581; EC 3.1.11.5]
- BJL90_01570: hypothetical protein [K02337; EC 2.7.7.7]
- polC (BJL90_16345): PolC-type DNA polymerase III [K03763; EC 2.7.7.7]
- BJL90_05565: DNA polymerase III subunit beta [K02338; EC 2.7.7.7]
- BJL90_05460: DNA polymerase III subunit gamma/tau [K02343; EC 2.7.7.7]
- BJL90_17980: DNA polymerase III subunit delta [K02340; EC 2.7.7.7]
- BJL90_05935: DNA polymerase III subunit delta' [K02341; EC 2.7.7.7]
- BJL90_16855: primosomal protein N' [K04066; EC 5.6.2.4]
